S-adenosylmethioninamine biosynthesis in Anaerobranca gottschalkii DSM 13577

Class: Amine and polyamine biosynthesis. Proteins placed by automatic annotation (unreviewed entries).

Sub-pathway: S-adenosylmethioninamine from S-adenosyl-L-methionine
Step 1 of 1: adenosylmethionine decarboxylase (EC 4.1.1.50). Genes: speD (SAMN03080614_100384, A0A1H9YJY3), speD (SAMN03080614_100386, A0A1H9YK10)
  S-adenosyl-L-methionine + H(+) = S-adenosyl 3-(methylsulfanyl)propylamine + CO2 [RHEA:15981]
